# Carbon fixation pathways in prokaryotes - Caldicellulosiruptor kronotskyensis
KEGG pathway ckn00720
Organism: Caldicellulosiruptor kronotskyensis (Prokaryotes > Bacteria > other Bacillota > Caldicellulosiruptor)
Projected from a reference pathway through KEGG orthologs, so not all of it need apply to this organism.
Class: Metabolism > Energy metabolism

Phosphate acetyltransferase-acetate kinase pathway, acetyl-CoA => acetate (module M00579, complete in this genome):
(1) Acetyl-CoA <=> Acetyl phosphate. Acetyl-CoA + Orthophosphate <=> CoA + Acetyl phosphate (R00230, EC 2.3.1.8). Catalysed by phosphate acetyltransferase: Calkro_1216.
(2) Acetyl phosphate <=> Acetate. ATP + Acetate <=> ADP + Acetyl phosphate (R00315, EC 2.7.2.1). Catalysed by acetate kinase: Calkro_1217.

Further reactions:
- Fumarate <=> (S)-Malate. (S)-Malate <=> Fumarate + H2O (R01082, EC 4.2.1.2). Catalysed by fumarate hydratase subunit alpha: Calkro_2566; fumarate hydratase subunit beta: Calkro_2137.
- Acetyl-CoA => Pyruvate. 2 Reduced ferredoxin + Acetyl-CoA + CO2 + 2 H+ <=> 2 Oxidized ferredoxin + Pyruvate + CoA (R01196, EC 1.2.7.1, 1.2.7.11). Catalysed by pyruvate ferredoxin oxidoreductase alpha subunit: Calkro_1778, Calkro_1007; pyruvate ferredoxin oxidoreductase beta subunit: Calkro_1777; pyruvate ferredoxin oxidoreductase delta subunit: Calkro_1779; pyruvate ferredoxin oxidoreductase gamma subunit: Calkro_1780, Calkro_1006; 2-oxoglutarate/2-oxoacid ferredoxin oxidoreductase subunit alpha: Calkro_1598; 2-oxoglutarate/2-oxoacid ferredoxin oxidoreductase subunit beta: Calkro_1597.
- Pyruvate => Phosphoenolpyruvate. ATP + Pyruvate + Orthophosphate <=> AMP + Phosphoenolpyruvate + Diphosphate (R00206, EC 2.7.9.1). Catalysed by pyruvate, orthophosphate dikinase: Calkro_1301.
- Succinyl-CoA => 2-Oxoglutarate. 2 Reduced ferredoxin + Succinyl-CoA + CO2 + 2 H+ <=> 2 Oxidized ferredoxin + 2-Oxoglutarate + CoA (R01197, EC 1.2.7.11, 1.2.7.3). Catalysed by 2-oxoglutarate/2-oxoacid ferredoxin oxidoreductase subunit alpha: Calkro_1598; 2-oxoglutarate/2-oxoacid ferredoxin oxidoreductase subunit beta: Calkro_1597; 2-oxoglutarate ferredoxin oxidoreductase subunit delta: Calkro_1599; 2-oxoglutarate ferredoxin oxidoreductase subunit gamma: Calkro_1596.
- Isocitrate => cis-Aconitate. Isocitrate <=> cis-Aconitate + H2O (R01900, EC 4.2.1.3). Catalysed by aconitate hydratase: Calkro_2109.
- cis-Aconitate => Citrate. Citrate <=> cis-Aconitate + H2O (R01325, EC 4.2.1.3). Catalysed by aconitate hydratase: Calkro_2109.
- CO2 => CO. CO + H2O + 2 Oxidized ferredoxin <=> CO2 + 2 Reduced ferredoxin + 2 H+ (R07157, EC 1.2.7.4). Catalysed by anaerobic carbon-monoxide dehydrogenase iron sulfur subunit: Calkro_0175, Calkro_1833.
- Formate + Tetrahydrofolate => 10-Formyltetrahydrofolate. Tetrahydrofolate + Formate + ATP <=> ADP + Orthophosphate + 10-Formyltetrahydrofolate (R00943, EC 6.3.4.3). Catalysed by formate--tetrahydrofolate ligase: Calkro_0433.
- 10-Formyltetrahydrofolate => 5,10-Methenyltetrahydrofolate. 5,10-Methenyltetrahydrofolate + H2O <=> 10-Formyltetrahydrofolate + H+ (R01655, EC 3.5.4.9). Catalysed by methylenetetrahydrofolate dehydrogenase (NADP+) / methenyltetrahydrofolate cyclohydrolase: Calkro_1699.
- 5,10-Methenyltetrahydrofolate => 5,10-Methylenetetrahydrofolate. 5,10-Methylenetetrahydrofolate + NADP+ <=> 5,10-Methenyltetrahydrofolate + NADPH (R01220, EC 1.5.1.5). Catalysed by methylenetetrahydrofolate dehydrogenase (NADP+) / methenyltetrahydrofolate cyclohydrolase: Calkro_1699.
- 5-Methyltetrahydrofolate => Tetrahydrofolate. 5-Methyltetrahydrofolate + Co(I) corrinoid protein + H+ <=> Methyl-Co(III) corrinoid protein + Tetrahydrofolate (R02289, EC 2.1.1.258). Catalysed by 5-methyltetrahydrofolate corrinoid/iron sulfur protein methyltransferase: Calkro_1902.
- CO + 5-Methyltetrahydrofolate => Acetyl-CoA + Tetrahydrofolate. Tetrahydrofolate + Acetyl-CoA <=> 5-Methyltetrahydrofolate + CoA + CO (R10243, EC 2.1.1.258). Catalysed by 5-methyltetrahydrofolate corrinoid/iron sulfur protein methyltransferase: Calkro_1902.
- Fumarate <=> Succinate. Fumarate + Coenzyme M + Coenzyme B <=> Succinate + Coenzyme M 7-mercaptoheptanoylthreonine-phosphate heterodisulfide (R10660, EC 1.3.4.1). Catalysed by fumarate reductase (CoM/CoB) subunit A: Calkro_0547.

Modules complete in this genome:
- Phosphate acetyltransferase-acetate kinase pathway, acetyl-CoA => acetate (M00579)
